Pseudomonas sp. R5
==================

Carbohydrate-active enzymes of this genome, by CAZy family (locus or protein name [GenBank protein]).
Taxonomy ID: 1682752
Lineage: cellular organisms; Bacteria; Pseudomonadati; Pseudomonadota; Gammaproteobacteria; Pseudomonadales; Pseudomonadaceae; Pseudomonas; unclassified Pseudomonas
Glycoside Hydrolases (GH) in 30 proteins; GlycosylTransferases (GT) in 34 proteins; Carbohydrate Esterases (CE) in 2 proteins; Carbohydrate-Binding Modules (CBM) in 8 proteins

GH1
  QK899_00300 [WIX02910.1]
GH3
  QK899_12465 (NagZ) [WIX01341.1]
GH5
  QK899_13810 [WIX01593.1]
  QK899_07225 [WIX04203.1]
GH13
  QK899_09575 [WIX04639.1]
  QK899_09120 (TreS) [WIX04553.1]
  QK899_16840 [WIX02155.1]
  QK899_09115 [WIX04552.1]
  QK899_16810 [WIX02149.1]
GH13+CBM20
  QK899_16855 (MtA) [WIX02158.1]
GH17
  QK899_06685 [WIX04105.1]
GH17+GT2
  QK899_06255 [WIX04027.1]
GH19
  QK899_20085 [WIX02769.1]
GH23
  QK899_00365 [WIX02923.1]
  QK899_08255 [WIX04394.1]
  QK899_14485 [WIX01712.1]
  QK899_05545 (MltF) [WIX03895.1]
  QK899_07260 [WIX04210.1]
GH23+CBM50+CBM50+CBM50
  QK899_08985 [WIX04530.1]
GH37
  QK899_18720 (TreF) [WIX02510.1]
GH39
  QK899_12285 [WIX04856.1]
GH73
  QK899_06585 (FlgJ) [WIX04087.1]
GH77
  QK899_09580 (MalQ) [WIX04640.1]
GH103
  QK899_18195 [WIX02410.1]
  QK899_18230 (MltB) [WIX04895.1]
GHnc
  QK899_07055 (MltG) [WIX04169.1]
  QK899_18225 [WIX02416.1]
GT2
  QK899_07200 [WIX04198.1]
  QK899_01025 [WIX03045.1]
  QK899_12255 [WIX01300.1]
  QK899_12310 [WIX01310.1]
  QK899_10955 [WIX01061.1]
  QK899_18500 [WIX02467.1]
GT2+GT4
  QK899_08005 [WIX04349.1]
GT4
  QK899_12290 [WIX01306.1]
  QK899_00290 [WIX02908.1]
  QK899_18530 [WIX02473.1]
  QK899_13735 [WIX01579.1]
  QK899_12275 [WIX01304.1]
  QK899_10950 [WIX01060.1]
  QK899_12295 [WIX01307.1]
  QK899_10945 [WIX01059.1]
GT5
  QK899_09590 (GlgA) [WIX04642.1]
GT9
  QK899_18540 (WaaF) [WIX02475.1]
  QK899_18535 (WaaC) [WIX02474.1]
GT19
  QK899_13490 (LpxB) [WIX04865.1]
GT20
  QK899_04730 (OtsA) [WIX03739.1]
GT26
  QK899_07195 [WIX04197.1]
GT28
  QK899_16095 (MurG) [WIX02016.1]
GT30
  QK899_18425 (WaaA) [WIX02452.1]
GT35
  QK899_01615 [WIX03156.1]
  QK899_19625 (GlgP) [WIX02682.1]
GT51
  QK899_02740 [WIX04774.1]
  QK899_04590 (MrcB) [WIX03719.1]
  QK899_19170 (MtgA) [WIX02596.1]
GT104
  QK899_12630 (EarP) [WIX01372.1]
GT119
  QK899_16100 (FtsW) [WIX02017.1]
  QK899_18235 (RodA) [WIX04896.1]
GT121
  QK899_18480 [WIX02463.1]
CE4
  QK899_05245 (PuuE) [WIX03837.1]
CE11
  QK899_16065 (LpxC) [WIX02010.1]
CBM48+GH13
  QK899_09565 (GlgX) [WIX04637.1]
  QK899_09585 (TreZ) [WIX04641.1]
CBM50
  QK899_13375 [WIX04862.1]
  QK899_00115 [WIX02873.1]
  QK899_03175 [WIX03455.1]
CBMnc+GH13
  QK899_09125 (GlgB) [WIX04554.1]